Organism: Ricinus communis
Source: PlantRegMap
Method: promoter motif matches that lie in conserved elements or pass the FunTFBS conservation filter

Targets with a functional binding site (FunTFBS) (17):
28256.t000011, 28872.t000009, 29665.t000005, 29693.t000052, 29693.t000103, 29709.t000033, 29801.t000025, 29888.t000009, 29912.t000218, 29924.t000002, 29970.t000032, 30000.t000016, 30005.t000030, 30128.t000227, 30152.t000064, 30174.t000182, 30204.t000078

Targets with a motif in a conserved element (11):
30174.t000184 30116.t000003 30128.t000384 29679.t000004 30169.t000318 29751.t000001 27777.t000016 28124.t000002 30071.t000024 30064.t000024 30094.t000002

Regulon: 29634.t000074 targets
